MapMan bin: Nucleotide metabolism > purines > ribonucleotide (RN) anabolism > glycinamide RN synthetase (GARS)
Species: Utricularia gibba
Database: MapMan bin assignment (PLAZA 5.0)
Identifier: 6.1.1.2
Parent bin: Nucleotide metabolism > purines > ribonucleotide (RN) anabolism

Genes assigned to this bin (1):
- unitig_8.g3587
